L-threonine biosynthesis

Organism: Miscanthus sinensis
Source: MsinensisCyc enzyme list, placed on PMN pathways by enzyme name (computationally predicted pathway/genome database)

Identifier: HOMOSER-THRESYN-PWY
Pathway class: L-threonine Biosynthesis
Part of: superpathway of L-threonine biosynthesis; superpathway of L-isoleucine biosynthesis I; superpathway of L-lysine, L-threonine and L-methionine biosynthesis II
Linked pathways: L-threonine -> L-isoleucine biosynthesis I (from threonine); L-homoserine -> L-homoserine biosynthesis
Evidence in the reference record: experimental

Summary (from the reference record of this pathway):
General Background: The amino-acid L-aspartate is central to the synthesis of several other amino-acids (see superpathway of lysine, threonine and methionine biosynthesis II), amongst those is L-threonine. Although the pathway presented here starts from L-homoserine, the branch point in aspartate metabolism leading to threonine is O-phospho-L-homoserine. The conversion of L-homoserine into L-threonine involves two enzymes: homoserine kinase and threonine synthase. Both of these steps are catalyzed in the chloroplast.

Steps:
1. L-homoserine + ATP => H+ + O-phospho-L-homoserine + ADP (EC 2.7.1.39; HOMOSERKIN-RXN)
   enzyme: homoserine kinase, encoded by MisinT016300, MisinT018000
2. O-phospho-L-homoserine + H2O => phosphate + L-threonine (EC 4.2.3.1; THRESYN-RXN)
   enzyme: threonine synthase, encoded by Misin16G221900, MisinT488500, Misin17G225100, Misin06G229400

Genes (6): MisinT016300, MisinT018000, Misin16G221900, MisinT488500, Misin17G225100, Misin06G229400
